# alpha-Linolenic acid metabolism - Xylanimonas allomyrinae
KEGG pathway xyl00592
Organism: Xylanimonas allomyrinae (Prokaryotes > Bacteria > Actinomycetota > Xylanimonas)
Projected from a reference pathway through KEGG orthologs, so not all of it need apply to this organism.
Only part of this genome's gene assignments is listed here.
Class: Metabolism > Lipid metabolism

[Reactions]
- OPC8-CoA => trans-2-Enoyl-OPC8-CoA. OPC8-CoA + FAD <=> trans-2-Enoyl-OPC8-CoA + FADH2 (R07888, EC 1.3.3.6). Catalysed by acyl-CoA oxidase: ET495_11560.
- 3-Oxo-OPC8-CoA => OPC6-CoA. OPC6-CoA + Acetyl-CoA <=> CoA + 3-Oxo-OPC8-CoA (R07891, EC 2.3.1.16). Catalysed by acetyl-CoA acyltransferase: ET495_01255, ET495_05740.
- OPC6-CoA => trans-2-Enoyl-OPC6-CoA. OPC6-CoA + FAD <=> trans-2-Enoyl-OPC6-CoA + FADH2 (R07892, EC 1.3.3.6). Catalysed by acyl-CoA oxidase: ET495_11560.
- 3-Oxo-OPC6-CoA => OPC4-CoA. OPC4-CoA + Acetyl-CoA <=> CoA + 3-Oxo-OPC6-CoA (R07895, EC 2.3.1.16). Catalysed by acetyl-CoA acyltransferase: ET495_01255, ET495_05740.
- OPC4-CoA => trans-2-Enoyl-OPC4-CoA. OPC4-CoA + FAD <=> trans-2-Enoyl-OPC4-CoA + FADH2 (R07896, EC 1.3.3.6). Catalysed by acyl-CoA oxidase: ET495_11560.
- 3-Oxo-OPC4-CoA => (+)-7-Isojasmonic acid CoA. (+)-7-Isojasmonic acid CoA + Acetyl-CoA <=> CoA + 3-Oxo-OPC4-CoA (R07899, EC 2.3.1.16). Catalysed by acetyl-CoA acyltransferase: ET495_01255, ET495_05740.
